Organism: Rheinheimera riviphila. Proteins placed by automatic annotation (unreviewed entries).

Sub-pathway: CTP from cytidine
Step 1 of 3: uridine/cytidine kinase (EC 2.7.1.48). Genes: EOE67_19150 (A0A437QBV0)
  uridine + ATP = UMP + ADP + H(+) [RHEA:16825]
  cytidine + ATP = CMP + ADP + H(+) [RHEA:24674]

Pathway: CTP biosynthesis via salvage pathway (pyrimidine metabolism) in Rheinheimera riviphila.
